MapMan bin: Amino acid metabolism > biosynthesis > glutamate family > glutamate-derived amino acids > proline
Species: Cucumis sativus L.
Database: MapMan bin assignment (PLAZA 5.0)
Identifier: 4.1.1.1.4
Parent bin: Amino acid metabolism > biosynthesis > glutamate family > glutamate-derived amino acids
Child terms with annotated genes: Amino acid metabolism > biosynthesis > glutamate family > glutamate-derived amino acids > proline > main pathway (3); Amino acid metabolism > biosynthesis > glutamate family > glutamate-derived amino acids > proline > alternative pathway (1)

Amino acid metabolism > biosynthesis > glutamate family > glutamate-derived amino acids > proline > main pathway (3):
CsaV3_4G027860, CsaV3_3G034580, CsaV3_6G001400

Amino acid metabolism > biosynthesis > glutamate family > glutamate-derived amino acids > proline > alternative pathway (1):
- CsaV3_1G004640
